Leukotriene B4 biosynthesis in Sinocyclocheilus rhinocerous

Class: Lipid metabolism. Proteins placed by automatic annotation (unreviewed entries).

Member: leukotriene-A4 hydrolase (EC 3.3.2.6). Genes: lta4h (A0A673NHB5)
  leukotriene A4 + H2O = leukotriene B4 [RHEA:22324]
